# Pex13
Organism: Rattus norvegicus (translated from human by orthology)
Identifier: D4A2Y9
Protein name: Peroxisomal membrane protein PEX13

Regulation collected from pathway and interaction resources:
1. Pex14 activates Pex13 [DOMINO, HINT, Lit-BM-17, SIGNOR, SPIKE; PMID 12096124, 11865044, 21525035, 15798189]
2. A0A0G2JSI8 regulates transcription of Pex13 [HTRIdb; PMID 20610535]
3. Foxp3 regulates transcription of Pex13 [HTRIdb; PMID 20554955]
4. Binding partners, no direction known: A0A8I6AE36 [HINT, HPRD, IntAct, Lit-BM-17, SPIKE; PMID 10704444, 11390669, 12096124, 20531392, 17145710]; Pex13 [HINT, HPRD; PMID 12096124]; Pex19 [HINT, HPRD, IntAct, Lit-BM-17, SPIKE; PMID 10704444, 11390669, 12096124, 20531392, 17145710]; Pex5 [ELM, HINT, HPRD; PMID 11865044, 19584060, 30375424, 8858165]